AMP biosynthesis via salvage pathway in Candidatus Pantoea edessiphila

Class: Purine metabolism. Proteins placed by automatic annotation (unreviewed entries).

Sub-pathway: AMP from ADP
Step 1 of 1: adenylate kinase (EC 2.7.4.3). Genes: adk (CRV10_03115, A0A2P5SVG8)
  AMP + ATP = 2 ADP [RHEA:12973]
